Organism: Schizosaccharomyces pombe

Inferred computationally, by protein orthology, from the curated human pathway; names of forms and residue numbers follow that pathway's proteins.

Steps in order:

1. AKT1 phosphorylates eNOS
Reaction: eNOS:CaM:HSP90:p-AKT1 [plasma membrane] + ATP [cytosol] → ADP [cytosol] + H+ [cytosol] + p-S1177-eNOS:CaM:HSP90:p-AKT1 [plasma membrane]
Catalyst: eNOS:CaM:HSP90:p-AKT1 [plasma membrane], protein serine/threonine kinase activity (active unit: Homologues of p-T308,S473-AKT1) (EC 2.7.11.-)
Where:
  eNOS:CaM:HSP90:p-AKT1 = complex of Homologues of p-T308,S473-AKT1, eNOS:CaM:HSP90
  Homologues of p-T308,S473-AKT1 = any of p-T308,S473-AKT1 (sck1), p-T308,S473-AKT1 (sck2)
  p-T308,S473-AKT1 (sck1): with O-phospho-L-threonine at 308, O-phospho-L-serine at 473
  p-T308,S473-AKT1 (sck2): with O-phospho-L-threonine at 308, O-phospho-L-serine at 473
  eNOS:CaM:HSP90 = complex of HSP90AA1 (swo1), CALM1:4Ca2+, palmitoylated, myristoylated eNOS dimer
  CALM1:4Ca2+ = complex of Ghost homologue of CALM1, 4 Ca2+
  palmitoylated, myristoylated eNOS dimer = complex of 2 2xPalmC-MyrG-NOS3 (ccr1), 2 FMN, Zn2+, 2 FAD(3-), 2 ferroheme
  2xPalmC-MyrG-NOS3 (ccr1): with S-palmitoyl-L-cysteine at 15, S-palmitoyl-L-cysteine at 26, N-myristoylglycine at 2
  ferroheme = ferroheme b(2-)
  p-S1177-eNOS:CaM:HSP90:p-AKT1 = complex of CALM1:4xCa2+, Homologues of p-T308,S473-AKT1, HSP90AA1 (swo1), p-S1177-eNOS dimer
  CALM1:4xCa2+ = complex of Ghost homologue of CALM1, 4 Ca2+
  p-S1177-eNOS dimer = complex of 2 FMN, 2 BH4, Zn2+, 2 phospho-2xPalmC-MyrG-p-S1177-NOS3 (ccr1), 2 FAD(3-), 2 ferroheme
  BH4 = sapropterin
  phospho-2xPalmC-MyrG-p-S1177-NOS3 (ccr1): with O-phospho-L-serine at 1177, S-palmitoyl-L-cysteine at 15, S-palmitoyl-L-cysteine at 26, N-myristoylglycine at 2
PMID: 10469573, 10376603, 10376602
Leads to: step 2

2. The cofactor BH4 is required for electron transfer in the eNOS catalytic cycle
Reaction: BH4 [cytosol] + p-S1177-eNOS:CaM:HSP90:p-AKT1 [plasma membrane] → p-S1177-eNOS:CaM:HSP90:p-AKT1:BH4 [plasma membrane]
Catalyst: p-S1177-eNOS:CaM:HSP90:p-AKT1 [plasma membrane], tetrahydrobiopterin binding (active unit: phospho-2xPalmC-MyrG-p-S1177-NOS3 (ccr1))
Where:
  p-S1177-eNOS:CaM:HSP90:p-AKT1:BH4 = complex of BH4, p-S1177-eNOS:CaM:HSP90:p-AKT1
PMID: 19583767, 15476407
Leads to: step 3

3. NO biosynthesis
Reaction: O2 + 2 L-Arg + H+ + 3 NADPH → 4 H2O + 2 L-Citrulline + 3 NADP+ + 2 NO
Compartment: cytosol
Catalyst: p-S1177-eNOS:CaM:HSP90:p-AKT1:BH4 [plasma membrane], nitric-oxide synthase activity (active unit: phospho-2xPalmC-MyrG-p-S1177-NOS3 (ccr1)) (EC 1.14.13.39)
Inhibitors (-): ADMA
Where:
  L-Arg = L-argininium(1+)
  L-Citrulline = L-citrulline zwitterion
  NO = nitric oxide
  ADMA = N(omega),N(omega)-dimethyl-L-argininium(1+)
PMID: 8782602, 9173876, 1378832, 7526779, 15467163

4. mTORC2 phosphorylates AKT at S473
Reaction: AKT:PIP3 [plasma membrane] + ATP [cytosol] → ADP [cytosol] + p-S-AKT:PIP3 [plasma membrane]
Catalyst: mTORC2:PIP3 [plasma membrane], protein serine/threonine kinase activity (active unit: tor2) (EC 2.7.11.-)
Where:
  AKT:PIP3 = complex of PIP3, AKT
  PIP3 = 1-phosphatidyl-1D-myo-inositol 3,4,5-trisphosphate(7-)
  AKT = any of Homologues of AKT1, AKT2 (sck1), Homologues of AKT3
  Homologues of AKT1 = any of AKT1 (sck1), AKT1 (sck2)
  Homologues of AKT3 = any of AKT3 (sck1), AKT3 (sck2)
  p-S-AKT:PIP3 = complex of PIP3, p-S-AKT
  p-S-AKT = any of Homologues of p-S473-AKT1, p-S474-AKT2 (sck1), Homologues of p-S472-AKT3
  Homologues of p-S473-AKT1 = any of p-S473-AKT1 (sck1), p-S473-AKT1 (sck2)
  p-S473-AKT1 (sck1): with O-phospho-L-serine at 473
  p-S473-AKT1 (sck2): with O-phospho-L-serine at 473
  p-S474-AKT2 (sck1): with O-phospho-L-serine at 474
  Homologues of p-S472-AKT3 = any of p-S472-AKT3 (sck1), p-S472-AKT3 (sck2)
  p-S472-AKT3 (sck1): with O-phospho-L-serine at 472
  p-S472-AKT3 (sck2): with O-phospho-L-serine at 472
  mTORC2:PIP3 = complex of tor2, ste20, pop3, Homologues of PRR5, MAPKAP1:PIP3
  Homologues of PRR5 = any of PRR5 (SPAC6B12.03c), bit61
  MAPKAP1:PIP3 = complex of sin1, PIP3
PMID: 19303758, 12167717, 15268862, 15314020, 15467718, 15718470
Follows, from another pathway: PIP3 recruits AKT to the membrane
Leads to: step 6

5. PIP3 recruits PDPK1 to the membrane
Reaction: PIP3 [plasma membrane] + PDPK1 (ksg1) [cytosol] → PDPK1:PIP3 [plasma membrane]
Where:
  PDPK1:PIP3 = complex of PDPK1 (ksg1), PIP3
PMID: 9895304
Leads to: step 6

6. AKT binds PDPK1
Reaction: PDPK1:PIP3 + p-S-AKT:PIP3 → p-S-AKT:PDPK1:PIP3
Compartment: plasma membrane
Where:
  p-S-AKT:PDPK1:PIP3 = complex of PDPK1:PIP3, p-S-AKT:PIP3
PMID: 12167717, 15718470

Members (11): SPAC6B12.03c, bit61, ccr1, ksg1, pop3, sck1, sck2, sin1, ste20, swo1, tor2

Pathway: VEGFR2 mediated vascular permeability
Reactome R-SPO-5218920

Parent pathway: VEGFA-VEGFR2 Pathway

PMID: 17008595, 9169492, 12062722